Sulfur relay system - Mycoplasmopsis columbina
KEGG pathway mcom04122
Organism: Mycoplasmopsis columbina (Prokaryotes > Bacteria > Mycoplasmatota > Mycoplasmopsis)
The steps and any description are KEGG's general ones. This genome's genes are matched to them by orthology.
Only part of this genome's gene assignments is listed here.
Class: Genetic Information Processing > Folding, sorting and degradation

[Genes]
mnmA (NCTC10178_00276): tRNA-uridine 2-sulfurtransferase [K00566; EC 2.8.1.13]
thiI (NCTC10178_00436): tRNA uracil 4-sulfurtransferase [K03151; EC 2.8.1.4]
